DTDP-L-rhamnose biosynthesis in Thermocatellispora tengchongensis

Class: Carbohydrate biosynthesis. Proteins placed by automatic annotation (unreviewed entries).

Member: dTDP-4-dehydrorhamnose 3,5-epimerase (EC 5.1.3.13). Genes: HNP84_009659 (A0A840PVH9)
  dTDP-4-dehydro-6-deoxy-alpha-D-glucose = dTDP-4-dehydro-beta-L-rhamnose [RHEA:16969]
Other members. Genes: HNP84_009682 (A0A840PK64)
